Butanoate metabolism in Nitrospira sp.
Subsystem of Nitrospira sp. isolate NOB03 (Dengtongchu/Genome-metabolic-model), a genome-scale metabolic model of Nitrospira sp.. It holds 13 reactions and 10 genes.
The model file names no subsystems; reactions are grouped by the subsystem or pathway that their identifiers have in BiGG, VMH, KEGG or MetaCyc, so a group may be only a fragment of its pathway.

1. Alcohol dehydrogenase (butanol) NADP depnedent, EC 1.1.1.-, 1.1.1.1, 1.1.1.188, 1.1.1.2, 1.1.1.21
   Butanol + NADP+ -> Butanal + H+ + NADPH  (cytosol)

2. Butanol synthase, EC 1.1.1.-
   Butanal + H+ + NADH <-> 1-Butanol + NAD+  (cytosol)
   Genes: MEX5216836_1 or MEX5218416_1 or MEX5218837_1 or MEX5220040_1

3. Butanol synthase (NADPH), EC 1.1.1.-, 1.1.1.1, 1.1.1.188, 1.1.1.2, 1.1.1.21
   Butanal + H+ + NADPH -> 1-Butanol + NADP+  (cytosol)

4. 3-HYDROXYBUTYRATE-DEHYDROGENASE-RXN, EC 1.1.1.30
   (R)-3-Hydroxybutanoate + NAD+ <-> Acetoacetate + H+ + NADH  (cytosol)
   Genes: MEX5218809_1

5. GCCL
   Glutaconyl-CoA -> CO2 + Crotonyl-CoA  (cytosol)

6. VACOAI_2
   4 H+ + Vinylacetyl-CoA <-> Crotonyl-CoA  (cytosol)

7. HCO3 equilibration reaction, EC 4.2.1.1
   CO2 + H2O <-> H+ + Bicarbonate  (cytosol)
   Genes: none (spontaneous)

8. HMGL_2
   Hydroxymethylglutaryl CoA -> Acetoacetate + Acetyl-CoA  (cytosol)
   Genes: MEX5218357_1

9. AAAN
   Acetaldehyde + Acetyl-CoA + H+ + NADH <-> S-acetoin + CoA + NAD+  (cytosol)
   Genes: MEX5218365_1 and MEX5218366_1

10. Acetoin dehydrogenase, EC 1.1.1.303
   R Acetoin + NAD+ -> Diacetyl + H+ + NADH  (cytosol)
   Genes: MEX5218795_1 or MEX5218809_1

11. ACTD_1
   Diacetyl + NADH + H+ -> R Acetoin + NAD+  (cytosol)
   Genes: MEX5219057_1

12. Acetoin dehydrogenase
   R Acetoin + NADP+ -> Diacetyl + H+ + NADPH  (cytosol)
   Genes: MEX5218795_1 or MEX5218809_1

13. SAOR
   Diacetyl + NADH + H+ -> S-acetoin + NAD+  (cytosol)
   Genes: MEX5219057_1

Genes: MEX5218365_1, MEX5218366_1, MEX5218795_1, MEX5218809_1, MEX5219057_1, MEX5216836_1, MEX5218416_1, MEX5218837_1, MEX5220040_1, MEX5218357_1